AMP biosynthesis via salvage pathway in Chlamydomonas incerta

Class: Purine metabolism. Proteins placed by automatic annotation (unreviewed entries).

Sub-pathway: AMP from adenine
Step 1 of 1: adenine phosphoribosyltransferase (EC 2.4.2.7). Genes: HXX76_005780 (A0A835T3N4)
  AMP + diphosphate = 5-phospho-alpha-D-ribose 1-diphosphate + adenine [RHEA:16609]

Sub-pathway: AMP from adenosine
Step 1 of 1: adenosine kinase (EC 2.7.1.20). Genes: HXX76_006420 (A0A835W5Y9)
  adenosine + ATP = AMP + ADP + H(+) [RHEA:20824]
